FMN biosynthesis in Legionella longbeachae NSW150

Class: Cofactor biosynthesis. Proteins placed by automatic annotation (unreviewed entries).

Sub-pathway: FMN from riboflavin (ATP route)
Step 1 of 1: riboflavin kinase (EC 2.7.1.26); FAD synthase (EC 2.7.7.2). Genes: ribF (LLO_1960, D3HIW4)
  riboflavin + ATP = FMN + ADP + H(+) [RHEA:14357]
  FMN + ATP + H(+) = FAD + diphosphate [RHEA:17237]
